Organism: Pandoraea terrae. Proteins placed by automatic annotation (unreviewed entries).

Member: enoyl-[acyl-carrier-protein] reductase (NADH) (EC 1.3.1.9). Genes: PTE30175_05358 (A0A5E4ZCP9)
  a 2,3-saturated acyl-[ACP] + NAD(+) = a (2E)-enoyl-[ACP] + NADH + H(+) [RHEA:10240]
Member: enoyl-[acyl-carrier-protein] reductase (NADH) (EC 1.3.1.9); trans-2-enoyl-CoA reductase (NAD(+)) (EC 1.3.1.44). Genes: fabV (PTE30175_02938, A0A5E4W3R9)
  a 2,3-saturated acyl-[ACP] + NAD(+) = a (2E)-enoyl-[ACP] + NADH + H(+) [RHEA:10240]
  a 2,3-saturated acyl-CoA + NAD(+) = a (2E)-enoyl-CoA + NADH + H(+) [RHEA:18177]
Member: beta-ketoacyl-[acyl-carrier-protein] synthase III (EC 2.3.1.180). Genes: fabH_1 (PTE30175_01598, A0A5E4TVG6)
  malonyl-[ACP] + acetyl-CoA + H(+) = 3-oxobutanoyl-[ACP] + CO2 + CoA [RHEA:12080]
Member: 3-oxoacyl-[acyl-carrier-protein] reductase (EC 1.1.1.100). Genes: fabG_3 (PTE30175_01600, A0A5E4TVK4)
  a (3R)-hydroxyacyl-[ACP] + NADP(+) = a 3-oxoacyl-[ACP] + NADPH + H(+) [RHEA:17397]
Member: beta-ketoacyl-[acyl-carrier-protein] synthase I (EC 2.3.1.41); beta-ketoacyl-[acyl-carrier-protein] synthase II (EC 2.3.1.179). Genes: fabF (PTE30175_01602, A0A5E4U1I0)
  a fatty acyl-[ACP] + malonyl-[ACP] + H(+) = a 3-oxoacyl-[ACP] + holo-[ACP] + CO2 [RHEA:22836]
  (9Z)-hexadecenoyl-[ACP] + malonyl-[ACP] + H(+) = 3-oxo-(11Z)-octadecenoyl-[ACP] + holo-[ACP] + CO2 [RHEA:55040]
Other members. Genes: acpP (PTE30175_01601, A0A5E4TXK4), accB (PTE30175_04618, A0A5E4YT92)

Pathway: fatty acid biosynthesis (lipid metabolism) in Pandoraea terrae.
